Flavobacterium_frigidarium_A8_bc54_testmultiplegenomes (TheMEMOLab/SalmonMicrobialGenomeAtlas_SMGA): Lysine biosynthesis
Organism: Flavobacterium frigidarium
13 reactions and 12 genes.
The model file names no subsystems; reactions are grouped by the subsystem or pathway that their identifiers have in BiGG, VMH, KEGG or MetaCyc, so a group may be only a fragment of its pathway.

1. N6 L 1 3 Dicarboxypropyl L lysine NADP plus oxidoreductase (R_rxn01663), EC 1.5.1.10
   H2O + NADP+ + L Saccharopine ⇌ H+ + L-Glutamate + NADPH + L 2 Aminoadipate 6 semialdehyde  (cytosol)
   Genes: Flavobacterium_frigidarium_A8_bc54__testmultiplegenomes.RAST.CDS.1402

2. N Succinyl L 2 6 diaminoheptanedioate 2 oxoglutarate amino transferase (R_rxn03087), EC 2.6.1.17
   L-Glutamate + N-Succinyl-2-L-amino-6-oxoheptanedioate → 2-Oxoglutarate + N-Succinyl-LL-2,6-diaminoheptanedioate  (cytosol)
   Genes: unknown gene

3. N Succinyl LL 2 6 diaminoheptanedioate amidohydrolase (R_rxn01973), EC 3.5.1.18
   H2O + N-Succinyl-LL-2,6-diaminoheptanedioate ⇌ Succinate + LL-2,6-Diaminoheptanedioate  (cytosol)
   Genes: Flavobacterium_frigidarium_A8_bc54__testmultiplegenomes.RAST.CDS.1404

4. LL 2 6 Diaminoheptanedioate 2 epimerase (R_rxn01974), EC 5.1.1.7
   LL-2,6-Diaminoheptanedioate ⇌ 26dap_M  (cytosol)
   Genes: Flavobacterium_frigidarium_A8_bc54__testmultiplegenomes.RAST.CDS.4556

5. meso 2 6 diaminoheptanedioate carboxy lyase L lysine forming (R_rxn00313), EC 4.1.1.20
   H+ + 26dap_M → CO2 + L-Lysine  (cytosol)
   Genes: Flavobacterium_frigidarium_A8_bc54__testmultiplegenomes.RAST.CDS.4427

6. UDP N acetylmuramoyl L alanyl D glutamate L meso 2 6 diaminoheptanedioate gamma ligase ADP forming (R_rxn02011), EC 6.3.2.13
   ATP + 26dap_M + UDP-N-acetylmuramoyl-L-alanyl-D-glutamate → H+ + ADP + Phosphate + UDP-N-acetylmuramoyl-L-alanyl-D-gamma-glutamyl-meso-2,6-diaminopimelate  (cytosol)
   Genes: Flavobacterium_frigidarium_A8_bc54__testmultiplegenomes.RAST.CDS.145 or Flavobacterium_frigidarium_A8_bc54__testmultiplegenomes.RAST.CDS.146

7. UDP N acetylmuramoyl L alanyl D glutamyl meso 2 6 diaminoheptanedioate D alanyl D alanine ligaseADP forming (R_rxn03164), EC 6.3.2.10, 6.3.2.15
   ATP + D-Alanyl-D-alanine + UDP-N-acetylmuramoyl-L-alanyl-D-gamma-glutamyl-meso-2,6-diaminopimelate → H+ + ADP + Phosphate + UDP-N-acetylmuramoyl-L-alanyl-D-glutamyl-meso-2,6-diaminopimeloyl-D-alanyl-D-alanine  (cytosol)
   Genes: Flavobacterium_frigidarium_A8_bc54__testmultiplegenomes.RAST.CDS.1232 or Flavobacterium_frigidarium_A8_bc54__testmultiplegenomes.RAST.CDS.1616

8. R04336 (R_rxn03012), EC 3.5.99.-
   l2a6o → H2O + H+ + 2,3,4,5-Tetrahydrodipicolinate  (cytosol)
   Genes: unknown gene

9. 2 3 4 5 Tetrahydrodipicolinate NADP plus oxidoreductase (R_rxn02929), EC 1.3.1.26
   NADP+ + 2,3,4,5-Tetrahydrodipicolinate ⇌ H+ + NADPH + 2,3-Dihydrodipicolinate  (cytosol)
   Genes: Flavobacterium_frigidarium_A8_bc54__testmultiplegenomes.RAST.CDS.1914

10. 2 3 4 5 tetrahydrodipicolinate NAD plus 4 oxidoreductase (R_rxn39451), EC 1.17.1.8
   H2O + NAD+ + 2,3,4,5-Tetrahydrodipicolinate ⇌ H+ + NADH + 2,3-Dihydrodipicolinate  (cytosol)
   Genes: Flavobacterium_frigidarium_A8_bc54__testmultiplegenomes.RAST.CDS.1914

11. 2 3 4 5 tetrahydrodipicolinate NADP plus 4 oxidoreductase (R_rxn39452)
   H2O + NADP+ + 2,3,4,5-Tetrahydrodipicolinate ⇌ H+ + NADPH + 2,3-Dihydrodipicolinate  (cytosol)
   Genes: Flavobacterium_frigidarium_A8_bc54__testmultiplegenomes.RAST.CDS.1914

12. L aspartate 4 semialdehyde hydro lyase adding pyruvate and cyclizing 2S 4S 4 hydroxy 2 3 4 5 tetrahydrodipicolinate forming (R_rxn40037), EC 4.3.3.7
   Pyruvate + L-Aspartate 4-semialdehyde ⇌ H2O + H+ + 2,3-Dihydrodipicolinate  (cytosol)
   Genes: Flavobacterium_frigidarium_A8_bc54__testmultiplegenomes.RAST.CDS.3860 or Flavobacterium_frigidarium_A8_bc54__testmultiplegenomes.RAST.CDS.3859

13. Succinyl CoA 2 3 4 5 tetrahydropyridine 2 6 dicarboxylate N succinyltransferase (R_rxn03031), EC 2.3.1.117
   H2O + Succinyl-CoA + 2,3,4,5-Tetrahydrodipicolinate → CoA + N-Succinyl-2-L-amino-6-oxoheptanedioate  (cytosol)
   Genes: Flavobacterium_frigidarium_A8_bc54__testmultiplegenomes.RAST.CDS.4035

Genes: Flavobacterium_frigidarium_A8_bc54__testmultiplegenomes.RAST.CDS.4427, Flavobacterium_frigidarium_A8_bc54__testmultiplegenomes.RAST.CDS.1402, Flavobacterium_frigidarium_A8_bc54__testmultiplegenomes.RAST.CDS.1404, Flavobacterium_frigidarium_A8_bc54__testmultiplegenomes.RAST.CDS.4556, Flavobacterium_frigidarium_A8_bc54__testmultiplegenomes.RAST.CDS.145, Flavobacterium_frigidarium_A8_bc54__testmultiplegenomes.RAST.CDS.146, Flavobacterium_frigidarium_A8_bc54__testmultiplegenomes.RAST.CDS.1914, Flavobacterium_frigidarium_A8_bc54__testmultiplegenomes.RAST.CDS.4035, Flavobacterium_frigidarium_A8_bc54__testmultiplegenomes.RAST.CDS.1232, Flavobacterium_frigidarium_A8_bc54__testmultiplegenomes.RAST.CDS.1616, Flavobacterium_frigidarium_A8_bc54__testmultiplegenomes.RAST.CDS.3860, Flavobacterium_frigidarium_A8_bc54__testmultiplegenomes.RAST.CDS.3859